A KEGG organism pathway
Organism: Granulosicoccus antarcticus (Prokaryotes > Bacteria > other Gammaproteobacteria > Granulosicoccus)
Genes are placed on KEGG's reference pathway by orthology. The organism may not use every step.

[Reaction sequence 1 (genes listed for only part of it)]
1) Propanoyl-CoA => (S)-Methylmalonyl-CoA. ATP + Propanoyl-CoA + HCO3- <=> ADP + Orthophosphate + (S)-Methylmalonyl-CoA (R01859, EC 6.4.1.3). Catalysed by propionyl-CoA carboxylase alpha subunit: accA1_2 (IMCC3135_19550), accA1_4 (IMCC3135_25100); propionyl-CoA carboxylase beta subunit: pccB_1 (IMCC3135_19555), pccB_2 (IMCC3135_25095).
2) (S)-Methylmalonyl-CoA <=> (R)-Methylmalonyl-CoA. Reaction R02765. No gene is listed for this step.
3) (R)-Methylmalonyl-CoA <=> Succinyl-CoA (R00833, EC 5.4.99.2). Catalysed by methylmalonyl-CoA mutase: mutB (IMCC3135_19530), scpA_1 (IMCC3135_19545).

[Further reactions]
Propenoyl-CoA <=> 3-Hydroxypropionyl-CoA. 3-Hydroxypropionyl-CoA <=> Propenoyl-CoA + H2O (R03045, EC 4.2.1.17). Catalysed by 3-hydroxyacyl-CoA dehydrogenase / enoyl-CoA hydratase / 3-hydroxybutyryl-CoA epimerase: fadJ_1 (IMCC3135_16840), fadJ_2 (IMCC3135_27265); 3-hydroxyacyl-CoA dehydrogenase / enoyl-CoA hydratase / 3-hydroxybutyryl-CoA epimerase / enoyl-CoA isomerase: fadB_2 (IMCC3135_31965).
3-Oxopropanoate => Acetyl-CoA. 3-Oxopropanoate + CoA + NAD+ <=> Acetyl-CoA + CO2 + NADH + H+ (R00705, EC 1.2.1.18, 1.2.1.27). Catalysed by malonate-semialdehyde dehydrogenase (acetylating) / methylmalonate-semialdehyde dehydrogenase: bauC_1 (IMCC3135_08115), bauC_2 (IMCC3135_13845), bauC_3 (IMCC3135_14010), bauC_4 (IMCC3135_14995).
3-Oxopropanoate => Acetyl-CoA. 3-Oxopropanoate + CoA + NADP+ <=> Acetyl-CoA + CO2 + NADPH + H+ (R00706, EC 1.2.1.18). Catalysed by malonate-semialdehyde dehydrogenase (acetylating) / methylmalonate-semialdehyde dehydrogenase: bauC_1, bauC_2, bauC_3, bauC_4.
(Z)-But-2-ene-1,2,3-tricarboxylate <=> (2S,3R)-3-Hydroxybutane-1,2,3-tricarboxylate. (2S,3R)-3-Hydroxybutane-1,2,3-tricarboxylate <=> (Z)-But-2-ene-1,2,3-tricarboxylate + H2O (R04425, EC 4.2.1.99). Catalysed by aconitate hydratase 2 / 2-methylisocitrate dehydratase: acnB_1 (IMCC3135_24600), acnB_2 (IMCC3135_28235); aconitate hydratase A / 2-methylisocitrate dehydratase: acn (IMCC3135_03765).
Propanoyl-CoA <=> Propionyladenylate. Propionyladenylate + CoA <=> AMP + Propanoyl-CoA (R00926, EC 6.2.1.1, 6.2.1.17). Catalysed by acetyl-CoA synthetase: acsA_1 (IMCC3135_14885), acsA_3 (IMCC3135_26245); propionyl-CoA synthetase: acs_1 (IMCC3135_15440), acs_2 (IMCC3135_25090).
Propionyladenylate <=> Propanoate. ATP + Propanoate <=> Diphosphate + Propionyladenylate (R01354, EC 6.2.1.1, 6.2.1.17). Catalysed by acetyl-CoA synthetase: acsA_1, acsA_3; propionyl-CoA synthetase: acs_1, acs_2.
Propanoyl phosphate <=> Propanoyl-CoA. Propanoyl-CoA + Orthophosphate <=> Propanoyl phosphate + CoA (R00921, EC 2.3.1.8). Catalysed by phosphate acetyltransferase: pta_1 (IMCC3135_00605), eutD (IMCC3135_19985), pta_2 (IMCC3135_23490).
Enzyme N6-(dihydrolipoyl)lysine => Enzyme N6-(lipoyl)lysine. Enzyme N6-(dihydrolipoyl)lysine + NAD+ <=> Enzyme N6-(lipoyl)lysine + NADH + H+ (R07618, EC 1.8.1.4). Catalysed by dihydrolipoyl dehydrogenase: lpdA_1 (IMCC3135_11575), lpdA_2 (IMCC3135_11745), lpd (IMCC3135_33150).
Propanoate <=> Propanoyl-CoA. Acetyl-CoA + Propanoate <=> Acetate + Propanoyl-CoA (R00928, EC 2.8.3.1). Catalysed by propionate CoA-transferase: carA_2 (IMCC3135_17435).
Propanoate <=> Propanoyl phosphate. ATP + Propanoate <=> ADP + Propanoyl phosphate (R01353, EC 2.7.2.1). Catalysed by acetate kinase: pduW (IMCC3135_23495), ackA (IMCC3135_27330).
Propenoyl-CoA => Propanoyl-CoA. Propanoyl-CoA + NADP+ <=> Propenoyl-CoA + NADPH + H+ (R00919, EC 1.3.1.-). Catalysed by acrylyl-CoA reductase (NADPH): acuI (IMCC3135_12765).
Acetyl-CoA => Malonyl-CoA. ATP + Acetyl-CoA + HCO3- <=> ADP + Orthophosphate + Malonyl-CoA (R00742, EC 6.4.1.2). Catalysed by acetyl-CoA carboxylase, biotin carboxylase subunit: accC (IMCC3135_06585); acetyl-CoA carboxylase carboxyl transferase subunit alpha: accA (IMCC3135_23820); acetyl-CoA carboxylase carboxyl transferase subunit beta: accD (IMCC3135_26380); acetyl-CoA carboxylase biotin carboxyl carrier protein: accB (IMCC3135_06580).
(S)-Methylmalonate semialdehyde => Propanoyl-CoA. (S)-Methylmalonate semialdehyde + CoA + NAD+ <=> Propanoyl-CoA + CO2 + NADH + H+ (R00935, EC 1.2.1.27). Catalysed by malonate-semialdehyde dehydrogenase (acetylating) / methylmalonate-semialdehyde dehydrogenase: bauC_1, bauC_2, bauC_3, bauC_4.
Succinate <=> Succinyl-CoA. ATP + Succinate + CoA <=> ADP + Orthophosphate + Succinyl-CoA (R00405, EC 6.2.1.5). Catalysed by succinyl-CoA synthetase alpha subunit: sucD (IMCC3135_07140); succinyl-CoA synthetase beta subunit: sucC (IMCC3135_07145).
2-Hydroxybutanoic acid <=> 2-Oxobutanoate. 2-Hydroxybutanoic acid + NAD+ <=> 2-Oxobutanoate + NADH + H+ (R01000, EC 1.1.1.27). Catalysed by L-lactate dehydrogenase: ldh (IMCC3135_31445).
Glycerone phosphate => Methylglyoxal. Glycerone phosphate <=> Methylglyoxal + Orthophosphate (R01016, EC 4.2.3.3). Catalysed by methylglyoxal synthase: mgsA (IMCC3135_10465).
Methylglyoxal => Hydroxyacetone. Methylglyoxal + NADH + H+ <=> Hydroxyacetone + NAD+ (R10718, EC 1.1.1.-). Catalysed by methylglyoxal reductase: yhdN_5 (IMCC3135_23310).
(S)-Lactate <=> Lactoyl-CoA. Lactoyl-CoA + Propanoate <=> (S)-Lactate + Propanoyl-CoA (R01449, EC 2.8.3.1). Catalysed by propionate CoA-transferase: carA_2.

Name of this pathway: Propanoate metabolism - Granulosicoccus antarcticus
KEGG pathway gai00640
Class: Metabolism > Carbohydrate metabolism
